A KEGG organism pathway
Organism: Plasmodium vivax (Eukaryotes > Protists > Alveolates > Apicomplexans)
The steps and any description are KEGG's general ones. This genome's genes are matched to them by orthology.

Reaction sequence 1:
1) Ethanolamine => Ethanolamine phosphate. ATP + Ethanolamine <=> ADP + Ethanolamine phosphate (R01468, EC 2.7.1.82). Catalysed by ethanolamine kinase: PVX_091845.
2) Ethanolamine phosphate => CDP-ethanolamine. CTP + Ethanolamine phosphate <=> Diphosphate + CDP-ethanolamine (R02038, EC 2.7.7.14). Catalysed by ethanolamine-phosphate cytidylyltransferase: PVX_083280.
3) CDP-ethanolamine => Phosphatidylethanolamine. CDP-ethanolamine + 1,2-Diacyl-sn-glycerol <=> CMP + Phosphatidylethanolamine (R02057, EC 2.7.8.1). Catalysed by ethanolaminephosphotransferase: PVX_114515.

Reaction sequence 2 (genes listed for only part of it):
1) Choline => Choline phosphate. ATP + Choline <=> ADP + Choline phosphate (R01021, EC 2.7.1.32). Catalysed by choline kinase: PVX_086340.
2) Choline phosphate => CDP-choline. CTP + Choline phosphate <=> Diphosphate + CDP-choline (R01890, EC 2.7.7.15). Catalysed by choline-phosphate cytidylyltransferase: PVX_122650.
3) CDP-choline => Phosphatidylcholine. Reaction R01321. No gene is listed for this step.

Reaction sequence 3 (genes listed for only part of it):
1) Phosphatidate => CDP-diacylglycerol. CTP + Phosphatidate <=> Diphosphate + CDP-diacylglycerol (R01799, EC 2.7.7.41). Catalysed by phosphatidate cytidylyltransferase: PVX_085955.
2) CDP-diacylglycerol => Phosphatidylserine. Reaction R01800. No gene is listed for this step.
3) Phosphatidylserine => Phosphatidylethanolamine. Phosphatidylserine <=> Phosphatidylethanolamine + CO2 (R02055, EC 4.1.1.65). Catalysed by phosphatidylserine decarboxylase: PVX_099840.

Further reactions:
Phosphatidate => 1,2-Diacyl-sn-glycerol. Phosphatidate + H2O <=> 1,2-Diacyl-sn-glycerol + Orthophosphate (R02239, EC 3.1.3.4). Catalysed by phosphatidate phosphatase LPIN: PVX_119285.
1,2-Diacyl-sn-glycerol => Phosphatidate. ATP + 1,2-Diacyl-sn-glycerol <=> ADP + Phosphatidate (R02240, EC 2.7.1.107). Catalysed by diacylglycerol kinase (ATP): PVX_116900, PVX_099990.
Phosphatidylcholine => 1-Acyl-sn-glycero-3-phosphocholine. Phosphatidylcholine + Sterol <=> 1-Acyl-sn-glycero-3-phosphocholine + Steryl ester (R02114, EC 2.3.1.43). Catalysed by lecithin-cholesterol acyltransferase: PVX_114565.
sn-Glycerol 3-phosphate <=> Glycerone phosphate. sn-Glycerol 3-phosphate + NAD+ <=> Glycerone phosphate + NADH + H+ (R00842, EC 1.1.1.8). Catalysed by glycerol-3-phosphate dehydrogenase (NAD+): PVX_091380, PVX_123490.
sn-Glycerol 3-phosphate <=> Glycerone phosphate. sn-Glycerol 3-phosphate + FAD <=> Glycerone phosphate + FADH2 (R00848, EC 1.1.5.3). Catalysed by glycerol-3-phosphate dehydrogenase: PVX_119445.
sn-Glycerol 3-phosphate => 1-Acyl-sn-glycerol 3-phosphate. sn-Glycerol 3-phosphate + Acyl-CoA <=> 1-Acyl-sn-glycerol 3-phosphate + CoA (R00851, EC 2.3.1.15). Catalysed by glycerol-3-phosphate O-acyltransferase: PVX_122730; glycerol-3-phosphate O-acyltransferase / dihydroxyacetone phosphate acyltransferase: PVX_123330.
Ethanolamine phosphate => N-Methylethanolamine phosphate. S-Adenosyl-L-methionine + Ethanolamine phosphate <=> S-Adenosyl-L-homocysteine + N-Methylethanolamine phosphate (R02037, EC 2.1.1.103). Catalysed by phosphoethanolamine N-methyltransferase: PVX_083045.
N-Methylethanolamine phosphate => Phosphodimethylethanolamine. S-Adenosyl-L-methionine + N-Methylethanolamine phosphate <=> S-Adenosyl-L-homocysteine + Phosphodimethylethanolamine (R06868, EC 2.1.1.103). Catalysed by phosphoethanolamine N-methyltransferase: PVX_083045.
Phosphodimethylethanolamine => Choline phosphate. S-Adenosyl-L-methionine + Phosphodimethylethanolamine <=> S-Adenosyl-L-homocysteine + Choline phosphate (R06869, EC 2.1.1.103). Catalysed by phosphoethanolamine N-methyltransferase: PVX_083045.
Phosphatidylethanolamine => Phosphatidylserine. Phosphatidylethanolamine + L-Serine <=> Phosphatidylserine + Ethanolamine (R07376, EC 2.7.8.29). Catalysed by phosphatidylserine synthase 2: PVX_115300.
CDP-diacylglycerol => Phosphatidylglycerophosphate. CDP-diacylglycerol + sn-Glycerol 3-phosphate <=> CMP + Phosphatidylglycerophosphate (R01801, EC 2.7.8.5). Catalysed by CDP-diacylglycerol---glycerol-3-phosphate 3-phosphatidyltransferase: PVX_089355.
Phosphatidylglycerol => Cardiolipin. 2 Phosphatidylglycerol <=> Cardiolipin + Glycerol (R07390, EC 2.7.8.-). Catalysed by cardiolipin synthase A/B: PVX_113625.
CDP-diacylglycerol => 1-Phosphatidyl-D-myo-inositol. CDP-diacylglycerol + myo-Inositol <=> CMP + 1-Phosphatidyl-D-myo-inositol (R01802, EC 2.7.8.11). Catalysed by CDP-diacylglycerol--inositol 3-phosphatidyltransferase: PVX_122605.

Compounds on the reference map, across all species:
Acyl-CoA; L-Serine; Acetaldehyde; sn-Glycerol 3-phosphate; Glycerone phosphate; Choline; Phosphatidylcholine; Ethanolamine; CDP-diacylglycerol; CDP-choline; Phosphatidylglycerol; Ethanolamine phosphate; Phosphatidylethanolamine; Phosphatidate; CDP-glycerol; CDP-ethanolamine; Choline phosphate; sn-Glycerol 1-phosphate; 1,2-Diacyl-sn-glycerol; sn-Glycero-3-phosphocholine; 1-Acyl-sn-glycerol 3-phosphate; 1-Phosphatidyl-D-myo-inositol; N-Methylethanolamine phosphate; sn-Glycero-3-phosphoethanolamine; Phosphatidyl-N-methylethanolamine; Acetylcholine; Phosphatidylserine; Acylglycerone phosphate; 1-Acylglycerophosphoinositol; L-Serine-phosphoethanolamine; Phosphatidylglycerophosphate; 2-Acyl-sn-glycerol 3-phosphate; 1-Acyl-sn-glycero-3-phosphocholine; 2-Acyl-sn-glycero-3-phosphocholine; Phosphatidyl-N-dimethylethanolamine; 1-Acyl-sn-glycero-3-phosphoethanolamine; 3-(O-Geranylgeranyl)-sn-glycerol 1-phosphate; 2,3-Bis-(O-geranylgeranyl)-sn-glycerol 1-phosphate; 2-Acyl-sn-glycero-3-phosphoethanolamine; 2-Acyl-sn-glycero-3-phosphoserine; Aminoacyl-phosphatidylglycerol; Cardiolipin; Triethanolamine; Diethanolamine; Phosphodimethylethanolamine; CDP-2,3-bis-(O-geranylgeranyl)-sn-glycerol; 1-Acyl-sn-glycero-3-phosphoserine; 1-Acyl-sn-glycero-3-phosphoglycerol; Monolysocardiolipin; Diacylglycerylhomoserine; Diacylglyceryl-N,N,N-trimethylhomoserine; 2,3-Bis-(O-geranylgeranyl)-sn-glycero-1-phospho-L-serine; 2,3-Bis-(O-phytanyl)-sn-glycerol 1-phosphate; Heptaprenylglyceryl phosphate; Heptaprenylglycerol; Diacetylheptaprenylglycerol

This pathway is Glycerophospholipid metabolism - Plasmodium vivax.
KEGG pathway pvx00564
Class: Metabolism > Lipid metabolism

Modules complete in this genome:
Phosphatidylethanolamine (PE) biosynthesis, ethanolamine => PE (M00092)

Related pathways:
Glycolysis / Gluconeogenesis; Glycine, serine and threonine metabolism; Glycerolipid metabolism; Inositol phosphate metabolism; Glycosylphosphatidylinositol (GPI)-anchor biosynthesis; Ether lipid metabolism; Pyruvate metabolism
